One subsystem of EMBL GEMs Spirosoma endophyticum DSM 26130, a genome-scale metabolic model of Spirosoma endophyticum DSM 26130: 3 reactions and 1 gene.
The model file names no subsystems; reactions are grouped by the subsystem or pathway that their identifiers have in BiGG, VMH, KEGG or MetaCyc, so a group may be only a fragment of its pathway.

1. Fatty acid  CoA ligase  hexadecanoate, EC 6.2.1.3
   ATP + Coenzyme A + Hexadecanoate (n-C16:0) -> AMP + Palmitoyl-CoA (n-C16:0CoA) + Diphosphate  (cytosol)
   Genes: WP_093832614.1

2. Fatty acid  CoA ligase  hexadecenoate
   ATP + Coenzyme A + Hexadecenoate (n-C16:1) -> AMP + Hexadecenoyl-CoA (n-C16:1CoA) + Diphosphate  (cytosol)
   Genes: WP_093832614.1

3. Fatty acid  CoA ligase  octadecenoate
   ATP + Coenzyme A + Octadecenoate (n-C18:1) -> AMP + Octadecenoyl-CoA (n-C18:1CoA) + Diphosphate  (cytosol)
   Genes: WP_093832614.1

Subsystem: Fatty acid activation